AGORA2 Catabacter hongkongensis HKU16: CoA synthesis
Organism: Catabacter hongkongensis HKU16
8 reactions and 6 genes.

1. acyl-carrier protein synthase, EC 2.7.8.7
   apoprotein + CoA -> acyl carrier protein + H+ + adenosine 3,5-bismonophosphate(4-)  (cytosol)
   Genes: CHK_RS01350

2. 2 dehydropantoate 2 reductase, EC 1.1.1.169
   2-Dehydropantoate + H+ + NADPH <-> NADP+ + (R)-Pantoate  (cytosol)
   Genes: CHK_RS10200

3. Pantothenate Kinase, EC 2.7.1.33
   ATP + (R)-Pantothenate -> D-4-Phosphopantothenate + ADP + H+  (cytosol)
   Genes: CHK_RS04165

4. Phosphopantothenate-Cysteine Ligase, EC 6.3.2.-, 6.3.2.5
   D-4-Phosphopantothenate + ATP + L-cysteine -> N-((R)-4-Phosphopantothenoyl)-L-cysteine + AMP + H+ + Diphosphate  (cytosol)
   Genes: CHK_RS05105

5. Phosphopantothenoylcysteine Decarboxylase, EC 4.1.1.36
   N-((R)-4-Phosphopantothenoyl)-L-cysteine + H+ -> CO2 + Pantetheine 4-phosphate  (cytosol)
   Genes: CHK_RS05105 and CHK_RS05105

6. Phosphopantetheine Adenylyltransferase (Ec 2.7.7.3)
   ATP + H+ + Pantetheine 4-phosphate -> Dephospho-CoA + Diphosphate  (cytosol)
   Genes: CHK_RS06255

7. Dephospho Coenzyme A Kinase, EC 2.7.1.24
   ATP + Dephospho-CoA -> ADP + CoA + H+  (cytosol)
   Genes: CHK_RS01390

8. (R)-4-Phosphopantothenate:L-Cysteine Ligase Ec:6.3.2.5
   D-4-Phosphopantothenate + CTP + L-cysteine -> N-((R)-4-Phosphopantothenoyl)-L-cysteine + CMP + H+ + Diphosphate  (cytosol)
   Genes: CHK_RS05105

Genes: CHK_RS01350, CHK_RS01390, CHK_RS10200, CHK_RS04165, CHK_RS05105, CHK_RS06255